Pathway: Carbon fixation pathways in prokaryotes - Pseudomonas promysalinigenes
KEGG pathway pprg00720
Organism: Pseudomonas promysalinigenes (Prokaryotes > Bacteria > other Gammaproteobacteria > Pseudomonas)
Projected from a reference pathway through KEGG orthologs, so not all of it need apply to this organism.
Only part of this genome's gene assignments is listed here.
Class: Metabolism > Energy metabolism

Reactions
  Acetyl-CoA => Malonyl-CoA. ATP + Acetyl-CoA + HCO3- <=> ADP + Orthophosphate + Malonyl-CoA (R00742, EC 6.4.1.2). Catalysed by acetyl-CoA carboxylase, biotin carboxylase subunit: accC (HU725_020065); acetyl-CoA carboxylase carboxyl transferase subunit alpha: accA (HU725_017520); acetyl-CoA carboxylase carboxyl transferase subunit beta: accD (HU725_007170); acetyl-CoA carboxylase biotin carboxyl carrier protein: accB (HU725_020060).
  Succinate <=> Fumarate. Quinone + Succinate <=> Hydroquinone + Fumarate (R02164, EC 1.3.5.1). Catalysed by succinate dehydrogenase flavoprotein subunit: sdhA (HU725_015125); succinate dehydrogenase cytochrome b subunit: sdhC (HU725_015135); succinate dehydrogenase membrane anchor subunit: sdhD (HU725_015130).
  Acetoacetyl-CoA => Acetyl-CoA. 2 Acetyl-CoA <=> CoA + Acetoacetyl-CoA (R00238, EC 2.3.1.9). Catalysed by acetyl-CoA C-acetyltransferase: HU725_003765, HU725_009525, HU725_014835, HU725_019955.
  Pyruvate => Phosphoenolpyruvate. ATP + Pyruvate + H2O <=> AMP + Phosphoenolpyruvate + Orthophosphate (R00199, EC 2.7.9.2). Catalysed by pyruvate, water dikinase: ppsA (HU725_007380).
  Phosphoenolpyruvate => Oxaloacetate. Orthophosphate + Oxaloacetate <=> H2O + Phosphoenolpyruvate + CO2 (R00345, EC 4.1.1.31). Catalysed by phosphoenolpyruvate carboxylase: ppc (HU725_017745).
  Pyruvate => Oxaloacetate. ATP + Pyruvate + HCO3- <=> ADP + Orthophosphate + Oxaloacetate (R00344, EC 6.4.1.1). Catalysed by pyruvate carboxylase subunit B: oadA (HU725_022590).
  Succinate => Succinyl-CoA. ATP + Succinate + CoA <=> ADP + Orthophosphate + Succinyl-CoA (R00405, EC 6.2.1.5). Catalysed by succinyl-CoA synthetase alpha subunit: sucD (HU725_015095); succinyl-CoA synthetase beta subunit: sucC (HU725_015100).
  Isocitrate => cis-Aconitate. Isocitrate <=> cis-Aconitate + H2O (R01900, EC 4.2.1.3). Catalysed by aconitate hydratase 2 / 2-methylisocitrate dehydratase: acnB (HU725_008295); aconitate hydratase A / 2-methylisocitrate dehydratase: acnA (HU725_007510).
  cis-Aconitate => Citrate. Citrate <=> cis-Aconitate + H2O (R01325, EC 4.2.1.3). Catalysed by aconitate hydratase 2 / 2-methylisocitrate dehydratase: acnB; aconitate hydratase A / 2-methylisocitrate dehydratase: acnA.
  10-Formyltetrahydrofolate => 5,10-Methenyltetrahydrofolate. 5,10-Methenyltetrahydrofolate + H2O <=> 10-Formyltetrahydrofolate + H+ (R01655, EC 3.5.4.9). Catalysed by methylenetetrahydrofolate dehydrogenase (NADP+) / methenyltetrahydrofolate cyclohydrolase: folD (HU725_007880), folD (HU725_009360), folD (HU725_013650).
  5,10-Methenyltetrahydrofolate => 5,10-Methylenetetrahydrofolate. 5,10-Methylenetetrahydrofolate + NADP+ <=> 5,10-Methenyltetrahydrofolate + NADPH (R01220, EC 1.5.1.5). Catalysed by methylenetetrahydrofolate dehydrogenase (NADP+) / methenyltetrahydrofolate cyclohydrolase: folD.
  Acetyl-CoA <=> Acetyl phosphate. Acetyl-CoA + Orthophosphate <=> CoA + Acetyl phosphate (R00230, EC 2.3.1.8). Catalysed by phosphate acetyltransferase: pta (HU725_019115).
